A KEGG organism pathway
Organism: Niveibacterium microcysteis (Prokaryotes > Bacteria > Betaproteobacteria > Niveibacterium)
Projected from a reference pathway through KEGG orthologs, so not all of it need apply to this organism.

## Reaction sequence 1 (genes listed for only part of it)
(1) GTP => 2,5-Diamino-6-(5-phospho-D-ribosylamino)pyrimidin-4(3H)-one. GTP + 4 H2O <=> Formate + 2,5-Diamino-6-(5-phospho-D-ribosylamino)pyrimidin-4(3H)-one + 2 Orthophosphate (R00425, EC 3.5.4.25). Catalysed by 3,4-dihydroxy 2-butanone 4-phosphate synthase / GTP cyclohydrolase II: ribB (JY500_02235).
(2) 2,5-Diamino-6-(5-phospho-D-ribosylamino)pyrimidin-4(3H)-one => 5-Amino-6-(5'-phosphoribosylamino)uracil. 2,5-Diamino-6-(5-phospho-D-ribosylamino)pyrimidin-4(3H)-one + H2O <=> 5-Amino-6-(5'-phosphoribosylamino)uracil + Ammonia (R03459, EC 3.5.4.26). Catalysed by diaminohydroxyphosphoribosylaminopyrimidine deaminase / 5-amino-6-(5-phosphoribosylamino)uracil reductase: ribD (JY500_06635).
(3) 5-Amino-6-(5'-phosphoribosylamino)uracil => 5-Amino-6-(5'-phospho-D-ribitylamino)uracil. 5-Amino-6-(5'-phospho-D-ribitylamino)uracil + NADP+ <=> 5-Amino-6-(5'-phosphoribosylamino)uracil + NADPH + H+ (R03458, EC 1.1.1.193). Catalysed by diaminohydroxyphosphoribosylaminopyrimidine deaminase / 5-amino-6-(5-phosphoribosylamino)uracil reductase: ribD.
(4) 5-Amino-6-(5'-phospho-D-ribitylamino)uracil => 5-Amino-6-(1-D-ribitylamino)uracil. Reaction R07280. No gene is listed for this step.
(5) New starting compound: D-Ribulose 5-phosphate => L-3,4-Dihydroxybutan-2-one 4-phosphate. D-Ribulose 5-phosphate <=> L-3,4-Dihydroxybutan-2-one 4-phosphate + Formate (R07281, EC 4.1.99.12). Catalysed by 3,4-dihydroxy 2-butanone 4-phosphate synthase / GTP cyclohydrolase II: ribB.
(6) 5-Amino-6-(1-D-ribitylamino)uracil + L-3,4-Dihydroxybutan-2-one 4-phosphate => 6,7-Dimethyl-8-(D-ribityl)lumazine. 5-Amino-6-(1-D-ribitylamino)uracil + L-3,4-Dihydroxybutan-2-one 4-phosphate <=> 6,7-Dimethyl-8-(D-ribityl)lumazine + 2 H2O + Orthophosphate (R04457, EC 2.5.1.78). Catalysed by 6,7-dimethyl-8-ribityllumazine synthase: JY500_02230.
(7) 6,7-Dimethyl-8-(D-ribityl)lumazine => Riboflavin. 2 6,7-Dimethyl-8-(D-ribityl)lumazine <=> Riboflavin + 5-Amino-6-(1-D-ribitylamino)uracil (R00066, EC 2.5.1.9). Catalysed by riboflavin synthase: JY500_02240.
(8) Riboflavin => FMN. ATP + Riboflavin <=> ADP + FMN (R00549, EC 2.7.1.26). Catalysed by riboflavin kinase / FMN adenylyltransferase: JY500_07010.
(9) FMN => FAD. ATP + FMN <=> Diphosphate + FAD (R00161, EC 2.7.7.2). Catalysed by riboflavin kinase / FMN adenylyltransferase: JY500_07010.

## Further reactions
  Dimethylallyl phosphate + Reduced FMN => Prenylated FMNH2. Dimethylallyl phosphate + Reduced FMN <=> Prenylated FMNH2 + Orthophosphate (R11225, EC 2.5.1.129). Catalysed by flavin prenyltransferase: JY500_02100.
  FMN => Reduced FMN. Reduced FMN + NADP+ <=> FMN + NADPH + H+ (R05706, EC 1.5.1.38). Catalysed by FMN reductase: ssuE (JY500_19485).
  Dimethylallyl diphosphate => Dimethylallyl phosphate. Dimethylallyl diphosphate + H2O <=> Dimethylallyl phosphate + Orthophosphate (R12896, EC 3.6.1.-). Catalysed by ADP-ribose diphosphatase: JY500_12655.

Name of this pathway: Riboflavin metabolism - Niveibacterium microcysteis
KEGG pathway niv00740
Class: Metabolism > Metabolism of cofactors and vitamins
